Ascorbate and aldarate metabolism - Arvicanthis niloticus (African grass rat)
KEGG pathway anu00053
Organism: Arvicanthis niloticus (African grass rat) (Eukaryotes > Animals > Mammals > Rodents)
Derived from the reference map by orthology, which does not show that the pathway is active here.
Class: Metabolism > Carbohydrate metabolism

## Ascorbate biosynthesis, animals, glucose-1P => ascorbate (module M00129, complete in this genome)
1. D-Glucose 1-phosphate => UDP-glucose. UTP + D-Glucose 1-phosphate <=> Diphosphate + UDP-glucose (R00289, EC 2.7.7.9). Catalysed by UTP--glucose-1-phosphate uridylyltransferase: Ugp2 (117712982).
2. UDP-glucose => UDP-glucuronate. UDP-glucose + H2O + 2 NAD+ <=> UDP-glucuronate + 2 NADH + 2 H+ (R00286, EC 1.1.1.22). Catalysed by UDPglucose 6-dehydrogenase: Ugdh (117712595).
3. UDP-glucuronate <=> beta-D-Glucuronoside. UDP-glucuronate + ROH <=> UDP + beta-D-Glucuronoside (R01383, EC 2.4.1.17). Catalysed by glucuronosyltransferase: 117712352, 117712566, 117712567, 117712673, 117712689, 117712751, 117712771, 117712815, 117712837, 117712845, 117712855, 117722348, 117722698, 117722699, 117722733, 117722735, 117722736.
4. beta-D-Glucuronoside => D-Glucuronate. H2O + beta-D-Glucuronoside <=> D-Glucuronate + Alcohol (R01478, EC 3.2.1.31). Catalysed by beta-glucuronidase: Gusb (117698310), Gusb (143437846); klotho: Kl (143438183).
5. D-Glucuronate <=> L-Gulonate. L-Gulonate + NADP+ <=> D-Glucuronate + NADPH + H+ (R01481, EC 1.1.1.2). Catalysed by alcohol dehydrogenase (NADP+): Akr1a1 (117708965).
6. L-Gulonate <=> L-Gulono-1,4-lactone. L-Gulono-1,4-lactone + H2O <=> L-Gulonate (R02933, EC 3.1.1.17). Catalysed by gluconolactonase: Rgn (117694442).
7. L-Gulono-1,4-lactone => Ascorbate. L-Gulono-1,4-lactone + Oxygen <=> L-xylo-Hexulonolactone + Hydrogen peroxide (R03184, EC 1.1.3.8). Catalysed by L-gulonolactone oxidase: 117705380. Then: Ascorbate <=> L-xylo-Hexulonolactone (R00647). Non-enzymatic. Alternatively: L-Gulono-1,4-lactone + Oxygen <=> Ascorbate + Hydrogen peroxide (R10053, EC 1.1.3.8). Catalysed by L-gulonolactone oxidase: 117705380.

## Further reactions
myo-Inositol => D-Glucuronate. myo-Inositol + Oxygen <=> D-Glucuronate + H2O (R01184, EC 1.13.99.1). Catalysed by inositol oxygenase: Miox (117718995).
L-Galactose => L-Galactono-1,4-lactone. L-Galactose + NAD+ <=> L-Galactono-1,4-lactone + NADH + H+ (R07675, EC 1.1.1.122). Catalysed by D-threo-aldose 1-dehydrogenase: Hsd17b14 (117694174).
UDP-glucuronate => D-Glucuronate. UDP-glucuronate + H2O <=> UDP + D-Glucuronate (R08615, EC 2.4.1.17). Catalysed by glucuronosyltransferase: 117712352, 117712566, 117712567, 117712673, 117712689, 117712751, 117712771, 117712815, 117712837, 117712845, 117712855, 117722348, 117722698, 117722699, 117722733, 117722735, 117722736.
D-Glucuronolactone <=> D-Glucarate. D-Glucuronolactone + NAD+ + 2 H2O <=> D-Glucarate + NADH + H+ (R02957, EC 1.2.1.3). Catalysed by aldehyde dehydrogenase (NAD+): Aldh2 (117697986), Aldh1b1 (117708829), Aldh3a2 (117710937), Aldh2 (143437723); aldehyde dehydrogenase family 9 member A1: Aldh9a1 (117716148); aldehyde dehydrogenase family 7 member A1: Aldh7a1 (117719754).
2,5-Dioxopentanoate <=> 2-Oxoglutarate. 2,5-Dioxopentanoate + NADP+ + H2O <=> 2-Oxoglutarate + NADPH + H+ (R00264, EC 1.2.1.3). Catalysed by aldehyde dehydrogenase (NAD+): Aldh2, Aldh1b1, Aldh3a2.

## Modules complete in this genome
Ascorbate biosynthesis, animals, glucose-1P => ascorbate (M00129)
